L-threonine biosynthesis in Wolinella succinogenes DSM 1740

Class: Amino-acid biosynthesis. Proteins placed by automatic annotation (unreviewed entries).

Sub-pathway: L-threonine from L-aspartate
Step 1 of 5: aspartate kinase (EC 2.7.2.4). Genes: LYSC (WS1729, Q7M8C7)
  L-aspartate + ATP = 4-phospho-L-aspartate + ADP [RHEA:23776]
Step 2 of 5: aspartate-semialdehyde dehydrogenase (EC 1.2.1.11). Genes: asd (WS0368, Q7MAA7)
  L-aspartate 4-semialdehyde + phosphate + NADP(+) = 4-phospho-L-aspartate + NADPH + H(+) [RHEA:24284]
Step 3 of 5: homoserine dehydrogenase (EC 1.1.1.3). Genes: HOM (WS0450, Q7MA65)
  L-homoserine + NADP(+) = L-aspartate 4-semialdehyde + NADPH + H(+) [RHEA:15761]
Step 5 of 5: threonine synthase (EC 4.2.3.1). Genes: THRC (WS2110, Q7M7S7)
  O-phospho-L-homoserine + H2O = L-threonine + phosphate [RHEA:10840]
